Organism: Hoylesella pleuritidis F0068. Proteins placed by automatic annotation (unreviewed entries).

Sub-pathway: chorismate from D-erythrose 4-phosphate and phosphoenolpyruvate
Step 3 of 7: 3-dehydroquinate dehydratase (EC 4.2.1.10). Genes: aroQ (HMPREF1218_1687, U2LA33)
  3-dehydroquinate = 3-dehydroshikimate + H2O [RHEA:21096]
Step 5 of 7: shikimate kinase (EC 2.7.1.71). Genes: aroK (HMPREF1218_0486, U2L7Z0)
  shikimate + ATP = 3-phosphoshikimate + ADP + H(+) [RHEA:13121]
Step 6 of 7: 3-phosphoshikimate 1-carboxyvinyltransferase (EC 2.5.1.19). Genes: aroA (HMPREF1218_1485, U2LAY4)
  3-phosphoshikimate + phosphoenolpyruvate = 5-O-(1-carboxyvinyl)-3-phosphoshikimate + phosphate [RHEA:21256]
Step 7 of 7: chorismate synthase (EC 4.2.3.5). Genes: aroC (HMPREF1218_1992, U2KXE7)
  5-O-(1-carboxyvinyl)-3-phosphoshikimate = chorismate + phosphate [RHEA:21020]

Pathway: chorismate biosynthesis (metabolic intermediate biosynthesis) in Hoylesella pleuritidis F0068.
